Organism: Nocardia terpenica. Proteins placed by automatic annotation (unreviewed entries).

Member. Genes: AWN90_25620 (A0A164NK77)
  1,2-di-(9Z-octadecenoyl)-sn-glycero-3-cytidine-5'-diphosphate + 1D-myo-inositol 3-phosphate = 1,2-di-(9Z-octadecenoyl)-sn-glycero-3-phospho-(1D-myo-inositol-3-phosphate) + CMP + H(+) [RHEA:61216]
  a CDP-1,2-diacyl-sn-glycerol + 1D-myo-inositol 3-phosphate = a 1,2-diacyl-sn-glycero-3-phospho-(1D-myo-inositol-3-phosphate) + CMP + H(+) [RHEA:60504]

Pathway: phosphatidylinositol phosphate biosynthesis (phospholipid metabolism) in Nocardia terpenica.
